Organism: Enterobacter cloacae sub cloacae ATCC 13047, genome GCF_000025565.1 (Gammaproteobacteria); 11 of 12 orthologous groups of one pathway present.

- MetL1, Aspartate kinase (COG0527; EC 2.7.2.4): ECL_RS01355 (WP_013095032.1, 449 aa), ECL_RS03940 (WP_013095509.1, 820 aa), ECL_RS25130 (WP_013099308.1, 810 aa)
  L-aspartate + ATP = 4-phospho-L-aspartate + ADP
- Asd, Aspartate-semialdehyde dehydrogenase (COG0136; EC 1.2.1.11): ECL_RS10660 (WP_013096776.1, 372 aa), ECL_RS18205 (WP_013098141.1, 337 aa), ECL_RS23910 (WP_013099113.1, 367 aa)
  L-aspartate 4-semialdehyde + phosphate + NADP(+) = 4-phospho-L-aspartate + NADPH + H(+)
- DapA, 4-hydroxy-tetrahydrodipicolinate synthase (COG0329; EC 4.3.3.7): ECL_RS03240 (WP_013095373.1, 302 aa), ECL_RS09830 (WP_013096619.1, 294 aa), ECL_RS18780 (WP_013098227.1, 292 aa), ECL_RS22255 (WP_013098830.1, 282 aa)
  L-aspartate 4-semialdehyde + pyruvate = (2S,4S)-4-hydroxy-2,3,4,5-tetrahydrodipicolinate + H2O + H(+)
- DapB, 4-hydroxy-tetrahydrodipicolinate reductase (COG0289; EC 1.17.1.8): ECL_RS04045 (WP_013095530.1, 273 aa)
  (1) (S)-2,3,4,5-tetrahydrodipicolinate + NAD(+) + H2O = (2S,4S)-4-hydroxy-2,3,4,5-tetrahydrodipicolinate + NADH + H(+). (2) (S)-2,3,4,5-tetrahydrodipicolinate + NADP(+) + H2O = (2S,4S)-4-hydroxy-2,3,4,5-tetrahydrodipicolinate + NADPH + H(+)
- DapD, Tetrahydrodipicolinate N-succinyltransferase (COG2171; EC 2.3.1.117): ECL_RS04680 (WP_013095650.1, 274 aa)
  (S)-2,3,4,5-tetrahydrodipicolinate + succinyl-CoA + H2O = (S)-2-succinylamino-6-oxoheptanedioate + CoA
- AbgB, N-acetyldiaminopimelate deacetylase (COG1473; EC 3.5.1.47): ECL_RS05355 (WP_013095769.1, 393 aa), ECL_RS09220 (WP_013096494.1, 373 aa), ECL_RS11065 (WP_013096861.1, 436 aa), ECL_RS11070 (WP_013096862.1, 481 aa)
  N-acetyl-(2S,6S)-2,6-diaminopimelate + H2O = (2S,6S)-2,6-diaminopimelate + acetate
- DapF, Diaminopimelate epimerase (COG0253; EC 5.1.1.7): ECL_RS24800 (WP_013099259.1, 274 aa)
  (2S,6S)-2,6-diaminopimelate = meso-2,6-diaminopimelate
- LysA, Diaminopimelate decarboxylase (COG0019; EC 4.1.1.20): ECL_RS20790 (WP_013098565.1, 420 aa)
  meso-2,6-diaminopimelate + H(+) = L-lysine + CO2
- ARO8, 2-aminoadipate aminotransferase (COG1167; EC 2.6.1.39): ECL_RS03475 (WP_013095421.1, 472 aa), ECL_RS03485 (WP_013095423.1, 462 aa), ECL_RS05935 (WP_013095878.1, 473 aa), ECL_RS05985 (WP_013095886.1, 486 aa), ECL_RS09100 (WP_013096471.1, 469 aa), ECL_RS19910 (WP_013098395.1, 393 aa)
  L-2-aminoadipate + 2-oxoglutarate = 2-oxoadipate + L-glutamate
- LysX, LysW-2-aminoadipate ligase (COG0189; EC 6.3.2.43): ECL_RS13855 (WP_013097373.1, 300 aa), ECL_RS21325 (WP_013098663.1, 315 aa)
  [amino-group carrier protein]-C-terminal-L-glutamate + L-2-aminoadipate + ATP = [amino-group carrier protein]-C-terminal-N-(1,4-dicarboxybutan-1-yl)-L-glutamine + ADP + phosphate + H(+)
- Lys2b, 2-aminoadipate reductase (COG3320; EC 1.2.1.31): ECL_RS20510 (WP_028027975.1, 369 aa)
  (1) (S)-2-amino-6-oxohexanoate + NADP(+) + H2O = L-2-aminoadipate + NADPH + 2 H(+). (2) (S)-2-amino-6-oxohexanoate + NAD(+) + H2O = L-2-aminoadipate + NADH + 2 H(+)
Not found in this genome: Saccharopine reductase (COG1748)

Pathway or system: Lysine biosynthesis.
